Pathway: Homologous recombination - Drosophila miranda
KEGG pathway dmn03440
Organism: Drosophila miranda (Eukaryotes > Animals > Insects > Diptera)
Derived from the reference map by orthology, which does not show that the pathway is active here.
Class: Genetic Information Processing > Replication and repair

## Interactions and regulation (reference wiring, genes placed by orthology)
- Key: -> activation, -| inhibition, => induced expression, =| repressed expression, --- binding, -+- dissociation, ..> indirect effect, -/- lost interaction, ... state change.
- rad50 --- mre11
- rad50 is linked to 108152537 [NBN] (relation type not given)

## Genes
- mtSSB (108156136): single-stranded DNA-binding protein, mitochondrial [K03111]
- rad50 (108159856): DNA repair protein RAD50 [K10866; EC 3.6.-.-]
- mre11 (108161867): double-strand break repair protein MRE11 [K10865]
- 108152537: nibrin [K10867]
- tefu (108155150): serine/threonine-protein kinase ATM [K04728; EC 2.7.11.1]
- mus101 (108155109): DNA topoisomerase 2-binding protein 1-A [K10728]
- Sem1 (108162625): probable 26S proteasome complex subunit sem1 [K10881]
- RpA-70 (108155933): replication protein A 70 kDa DNA-binding subunit [K07466]
- RPA2 (108162243): replication protein A 32 kDa subunit [K10739]
- RPA3 (108164531): replication protein A 14 kDa subunit A [K10740]
- spn-A (108154917): DNA repair protein Rad51 homolog [K04482]
- 108157571: DNA repair protein RAD51 homolog 3 [K10870]
- 108158824: DNA repair protein RAD51 homolog 4 [K10871]
- 108159368: DNA repair protein RAD51 homolog 4-like isoform X1 [K10871]
- 108164506: DNA repair protein RAD51 homolog 4-like isoform X1 [K10871]
- 108155043: DNA repair protein XRCC3 [K10880]
- okr (108162648): DNA repair and recombination protein RAD54-like [K10875; EC 5.6.2.-]
- PolD1 (108152599): DNA polymerase delta catalytic subunit [K02327; EC 2.7.7.7]
- PolD2 (108151054): DNA polymerase delta small subunit [K02328]
- PolD3 (108163843): nucleolar protein dao-5 [K03504]
- Blm (108155466): Bloom syndrome protein homolog [K10901; EC 5.6.2.4]
- Top3alpha (108162176): DNA topoisomerase 3-alpha [K03165; EC 5.6.2.1]
- Top3beta (108164525): DNA topoisomerase 3-beta [K03165; EC 5.6.2.1]
- mus81 (108153375): crossover junction endonuclease MUS81 [K08991; EC 3.1.22.-]
- mms4 (108160245): crossover junction endonuclease EME1 [K10882; EC 3.1.22.-]
